FMN biosynthesis in Acetivibrio clariflavus DSM 19732

Class: Cofactor biosynthesis. Proteins placed by automatic annotation (unreviewed entries).

Sub-pathway: FMN from riboflavin (ATP route)
Step 1 of 1: riboflavin kinase (EC 2.7.1.26); FAD synthase (EC 2.7.7.2). Genes: Clocl_2449 (G8LZT4)
  riboflavin + ATP = FMN + ADP + H(+) [RHEA:14357]
  FMN + ATP + H(+) = FAD + diphosphate [RHEA:17237]
